Organism: Musa acuminata
Source: MapMan bin assignment (PLAZA 5.0)

Genes assigned to this bin (1):
- Ma10_g28580

MapMan bin: Multi-process regulation > TOR (Target Of Rapamycin) signalling > TORC complex > regulatory component LST8
Identifier: 27.10.1.3
Parent bin: Multi-process regulation > TOR (Target Of Rapamycin) signalling > TORC complex
